Organism: Aquamicrobium defluvii. Proteins placed by automatic annotation (unreviewed entries).

Member: ribonucleoside-diphosphate reductase (EC 1.17.4.1). Genes: DES43_10640 (A0A011TCE9), DES43_10641 (A0A011VLL2)
  a 2'-deoxyribonucleoside 5'-diphosphate + [thioredoxin]-disulfide + H2O = a ribonucleoside 5'-diphosphate + [thioredoxin]-dithiol [RHEA:23252]

Pathway: DNA replication (genetic information processing) in Aquamicrobium defluvii.
